(R)-pantothenate biosynthesis in Acinetobacter populi

Class: Cofactor biosynthesis. Proteins placed by automatic annotation (unreviewed entries).

Sub-pathway: (R)-pantoate from 3-methyl-2-oxobutanoate
Step 1 of 2: 3-methyl-2-oxobutanoate hydroxymethyltransferase (EC 2.1.2.11). Genes: panB (CAP51_16620, A0A1Z9YTN8)
  (6R)-5,10-methylene-5,6,7,8-tetrahydrofolate + 3-methyl-2-oxobutanoate + H2O = 2-dehydropantoate + (6S)-5,6,7,8-tetrahydrofolate [RHEA:11824]
Step 2 of 2: 2-dehydropantoate 2-reductase (EC 1.1.1.169). Genes: CAP51_02525 (A0A1Z9Z225)
  (R)-pantoate + NADP(+) = 2-dehydropantoate + NADPH + H(+) [RHEA:16233]

Sub-pathway: beta-alanine from L-aspartate
Step 1 of 1: aspartate 1-decarboxylase (EC 4.1.1.11). Genes: panD (CAP51_16135, A0A1Z9YUB4)
  L-aspartate + H(+) = beta-alanine + CO2 [RHEA:19497]

Sub-pathway: (R)-pantothenate from (R)-pantoate and beta-alanine
Step 1 of 1: pantoate--beta-alanine ligase (AMP-forming) (EC 6.3.2.1). Genes: panC (CAP51_16615, A0A1Z9YTL5)
  (R)-pantoate + beta-alanine + ATP = (R)-pantothenate + AMP + diphosphate + H(+) [RHEA:10912]
